N-acetylneuraminate degradation in Aquella oligotrophica

Class: Amino-sugar metabolism. Proteins placed by automatic annotation (unreviewed entries).

Sub-pathway: D-fructose 6-phosphate from N-acetylneuraminate
Step 5 of 5: glucosamine-6-phosphate deaminase (EC 3.5.99.6). Genes: nagB (CUN60_06135, A0A2I7N629)
  alpha-D-glucosamine 6-phosphate + H2O = beta-D-fructose 6-phosphate + NH4(+) [RHEA:12172]
